Cell cycle organisation > mitosis and meiosis > sister chromatid separation > cohesin dissociation
Oryza alta, MapMan bin assignment (PLAZA 5.0)

Identifier: 13.3.4.4
Parent bin: Cell cycle organisation > mitosis and meiosis > sister chromatid separation
Child terms with annotated genes: Cell cycle organisation > mitosis and meiosis > sister chromatid separation > cohesin dissociation > centromeric cohesion protection factor (SGO) (4); Cell cycle organisation > mitosis and meiosis > sister chromatid separation > cohesin dissociation > separase (ESP1) (2)

Cell cycle organisation > mitosis and meiosis > sister chromatid separation > cohesin dissociation > centromeric cohesion protection factor (SGO) (4):
GWHGAZTO021291, GWHGAZTO061210, GWHGAZTO072884, GWHGAZTO008845

Cell cycle organisation > mitosis and meiosis > sister chromatid separation > cohesin dissociation > separase (ESP1) (2):
- GWHGAZTO021009
- GWHGAZTO072617
